DUMP biosynthesis in Nycticryphes semicollaris

Class: Pyrimidine metabolism. Proteins placed by automatic annotation (unreviewed entries).

Sub-pathway: dUMP from dCTP (dUTP route)
Step 2 of 2: dUTP diphosphatase (EC 3.6.1.23). Genes: Dut (NYCSEM_R13492, A0A7L1HZA1)
  dUTP + H2O = dUMP + diphosphate + H(+) [RHEA:10248]
